Organism: Setaria viridis
Source: MapMan bin assignment (PLAZA 5.0)

Jasmonoyl-amino synthetase (6):
- LOC117857510 (jasmonoyl--L-amino acid synthetase GH3.3)
- Sevir.5G017200
- LOC117833908 (jasmonoyl--L-amino acid synthetase GH3.5)
- LOC117848434 (jasmonoyl--L-amino acid synthetase GH3.5)
- LOC117857665 (jasmonoyl--L-amino acid synthetase GH3.5)
- LOC117855758 (probable indole-3-acetic acid-amido synthetase GH3.12)

Jasmonoyl-amino carboxylase (4):
- LOC117847308 (cytochrome P450 94C1)
- LOC117854516 (cytochrome P450 94C1)
- LOC117862775 (cytochrome P450 94C1)
- LOC117866620 (cytochrome P450 94C1)

Jasmonoyl-amino hydroxylase (2):
LOC117850389, LOC117866210

MapMan bin: Phytohormone action > jasmonic acid > conjugation and degradation
Identifier: 11.7.3
Parent bin: Phytohormone action > jasmonic acid
Child terms with annotated genes: Phytohormone action > jasmonic acid > conjugation and degradation > jasmonoyl-amino acid synthetase (JAR1) (6); Phytohormone action > jasmonic acid > conjugation and degradation > jasmonoyl-amino acid carboxylase (4); Phytohormone action > jasmonic acid > conjugation and degradation > jasmonoyl-amino acid hydroxylase (2)
